Organism: Panicum hallii var. hallii ("HAL2")

Inferred computationally, by protein orthology, from the curated rice pathway; names of forms and residue numbers follow that pathway's proteins.

Steps:

(1) umbelliferone+dimethylallyl-PP->demethylsuberosin+diphosphate
Reaction: umbelliferone + DMAPP → demethylsuberosin + PPi
Compartment: cytosol
Catalyst: Prenyltransferase, prenyltransferase activity (EC 2.5.1)
Where:
  DMAPP = prenyl diphosphate
  Prenyltransferase = any of GQ55_6G092800, GQ55_1G292600, Homologues of para-hydroxybenzoate--polyprenyltransferase (LOC_OS08G23320.1), GQ55_9G583300
  Homologues of para-hydroxybenzoate--polyprenyltransferase (LOC_OS08G23320.1) = any of GQ55_1G447600, GQ55_4G250000, GQ55_4G249700

Participating genes (6): GQ55_1G292600, GQ55_1G447600, GQ55_4G249700, GQ55_4G250000, GQ55_6G092800, GQ55_9G583300

Pathway: Linear furanocoumarin biosynthesis
Plant Reactome R-PHH-1119353; GO: coumarin biosynthetic process (GO:0009805)

Parent pathway: Secondary metabolism